UDP-N-acetyl-alpha-D-glucosamine biosynthesis in Acinetobacter pseudolwoffii

Class: Nucleotide-sugar biosynthesis. Proteins placed by automatic annotation (unreviewed entries).

Sub-pathway: UDP-N-acetyl-alpha-D-glucosamine from N-acetyl-alpha-D-glucosamine 1-phosphate
Step 1 of 1: UDP-N-acetylglucosamine diphosphorylase (EC 2.7.7.23); glucosamine-1-phosphate N-acetyltransferase (EC 2.3.1.157). Genes: glmU (F906_02761, N9M4E5)
  N-acetyl-alpha-D-glucosamine 1-phosphate + UTP + H(+) = UDP-N-acetyl-alpha-D-glucosamine + diphosphate [RHEA:13509]
  alpha-D-glucosamine 1-phosphate + acetyl-CoA = N-acetyl-alpha-D-glucosamine 1-phosphate + CoA + H(+) [RHEA:13725]
